gene17750-v1.0-hybrid targets
Fragaria vesca, PlantRegMap

Method: promoter scan with the factor's binding motif, no further support

Genes with the motif in their promoter (479):
gene00109-v1.0-hybrid gene00194-v1.0-hybrid gene00195-v1.0-hybrid gene00386-v1.0-hybrid gene00395-v1.0-hybrid gene00573-v1.0-hybrid gene00624-v1.0-hybrid gene00770-v1.0-hybrid gene00815-v1.0-hybrid gene00816-v1.0-hybrid gene00909-v1.0-hybrid gene01094-v1.0-hybrid gene01153-v1.0-hybrid gene01154-v1.0-hybrid gene01245-v1.0-hybrid gene01249-v1.0-hybrid gene01323-v1.0-hybrid gene01345-v1.0-hybrid gene01410-v1.0-hybrid gene01464-v1.0-hybrid gene01465-v1.0-hybrid gene01617-v1.0-hybrid gene01635-v1.0-hybrid gene01676-v1.0-hybrid gene01760-v1.0-hybrid
gene01827-v1.0-hybrid gene01850-v1.0-hybrid gene01911-v1.0-hybrid gene01915-v1.0-hybrid gene01991-v1.0-hybrid gene02025-v1.0-hybrid gene02026-v1.0-hybrid gene02102-v1.0-hybrid gene02104-v1.0-hybrid gene02152-v1.0-hybrid gene02177-v1.0-hybrid gene02189-v1.0-hybrid gene02190-v1.0-hybrid gene02217-v1.0-hybrid gene02219-v1.0-hybrid gene02264-v1.0-hybrid gene02332-v1.0-hybrid gene02491-v1.0-hybrid gene02496-v1.0-hybrid gene02541-v1.0-hybrid gene02627-v1.0-hybrid gene02677-v1.0-hybrid gene02679-v1.0-hybrid gene02680-v1.0-hybrid gene03036-v1.0-hybrid
gene03037-v1.0-hybrid gene03080-v1.0-hybrid gene03090-v1.0-hybrid gene03176-v1.0-hybrid gene03271-v1.0-hybrid gene03273-v1.0-hybrid gene03285-v1.0-hybrid gene03380-v1.0-hybrid gene03391-v1.0-hybrid gene03409-v1.0-hybrid gene03426-v1.0-hybrid gene03464-v1.0-hybrid gene03523-v1.0-hybrid gene03642-v1.0-hybrid gene03826-v1.0-hybrid gene03829-v1.0-hybrid gene04169-v1.0-hybrid gene04452-v1.0-hybrid gene04483-v1.0-hybrid gene04521-v1.0-hybrid gene04573-v1.0-hybrid gene04766-v1.0-hybrid gene04905-v1.0-hybrid gene04914-v1.0-hybrid gene05030-v1.0-hybrid
gene05101-v1.0-hybrid gene05112-v1.0-hybrid gene05341-v1.0-hybrid gene05385-v1.0-hybrid gene05386-v1.0-hybrid gene05641-v1.0-hybrid gene05750-v1.0-hybrid gene05869-v1.0-hybrid gene05921-v1.0-hybrid gene05928-v1.0-hybrid gene06017-v1.0-hybrid gene06065-v1.0-hybrid gene06081-v1.0-hybrid gene06432-v1.0-hybrid gene06437-v1.0-hybrid gene06739-v1.0-hybrid gene06923-v1.0-hybrid gene07079-v1.0-hybrid gene07338-v1.0-hybrid gene07351-v1.0-hybrid gene07524-v1.0-hybrid gene07559-v1.0-hybrid gene07582-v1.0-hybrid gene07602-v1.0-hybrid gene07608-v1.0-hybrid
gene07980-v1.0-hybrid gene08008-v1.0-hybrid gene08069-v1.0-hybrid gene08215-v1.0-hybrid gene08227-v1.0-hybrid gene08243-v1.0-hybrid gene08275-v1.0-hybrid gene08276-v1.0-hybrid gene08354-v1.0-hybrid gene08363-v1.0-hybrid gene08452-v1.0-hybrid gene08536-v1.0-hybrid gene08565-v1.0-hybrid gene08729-v1.0-hybrid gene08735-v1.0-hybrid gene08995-v1.0-hybrid gene09089-v1.0-hybrid gene09194-v1.0-hybrid gene09253-v1.0-hybrid gene09334-v1.0-hybrid gene09439-v1.0-hybrid gene09533-v1.0-hybrid gene09534-v1.0-hybrid gene09710-v1.0-hybrid gene10185-v1.0-hybrid
gene10264-v1.0-hybrid gene10268-v1.0-hybrid gene10644-v1.0-hybrid gene10717-v1.0-hybrid gene11114-v1.0-hybrid gene11176-v1.0-hybrid gene11358-v1.0-hybrid gene11401-v1.0-hybrid gene11405-v1.0-hybrid gene11424-v1.0-hybrid gene11432-v1.0-hybrid gene11455-v1.0-hybrid gene11510-v1.0-hybrid gene11617-v1.0-hybrid gene11673-v1.0-hybrid gene11730-v1.0-hybrid gene11785-v1.0-hybrid gene11827-v1.0-hybrid gene11840-v1.0-hybrid gene11863-v1.0-hybrid gene11882-v1.0-hybrid gene12012-v1.0-hybrid gene12071-v1.0-hybrid gene12219-v1.0-hybrid gene12251-v1.0-hybrid
gene12267-v1.0-hybrid gene12472-v1.0-hybrid gene12488-v1.0-hybrid gene12527-v1.0-hybrid gene12550-v1.0-hybrid gene12560-v1.0-hybrid gene12584-v1.0-hybrid gene12636-v1.0-hybrid gene12644-v1.0-hybrid gene12687-v1.0-hybrid gene12701-v1.0-hybrid gene12739-v1.0-hybrid gene12774-v1.0-hybrid gene12871-v1.0-hybrid gene12880-v1.0-hybrid gene12888-v1.0-hybrid gene12912-v1.0-hybrid gene13037-v1.0-hybrid gene13076-v1.0-hybrid gene13122-v1.0-hybrid gene13127-v1.0-hybrid gene13128-v1.0-hybrid gene13269-v1.0-hybrid gene13384-v1.0-hybrid gene13394-v1.0-hybrid
gene13645-v1.0-hybrid gene13649-v1.0-hybrid gene13674-v1.0-hybrid gene13780-v1.0-hybrid gene13947-v1.0-hybrid gene14000-v1.0-hybrid gene14422-v1.0-hybrid gene14426-v1.0-hybrid gene14605-v1.0-hybrid gene14633-v1.0-hybrid gene14730-v1.0-hybrid gene14748-v1.0-hybrid gene14755-v1.0-hybrid gene14932-v1.0-hybrid gene14933-v1.0-hybrid gene15070-v1.0-hybrid gene15338-v1.0-hybrid gene15374-v1.0-hybrid gene15389-v1.0-hybrid gene15438-v1.0-hybrid gene15470-v1.0-hybrid gene15571-v1.0-hybrid gene15657-v1.0-hybrid gene15745-v1.0-hybrid gene15893-v1.0-hybrid
gene16016-v1.0-hybrid gene16068-v1.0-hybrid gene16088-v1.0-hybrid gene16161-v1.0-hybrid gene16162-v1.0-hybrid gene16262-v1.0-hybrid gene16285-v1.0-hybrid gene16286-v1.0-hybrid gene16374-v1.0-hybrid gene16413-v1.0-hybrid gene16475-v1.0-hybrid gene16691-v1.0-hybrid gene16721-v1.0-hybrid gene16725-v1.0-hybrid gene16875-v1.0-hybrid gene16882-v1.0-hybrid gene16907-v1.0-hybrid gene17043-v1.0-hybrid gene17160-v1.0-hybrid gene17252-v1.0-hybrid gene17261-v1.0-hybrid gene17268-v1.0-hybrid gene17292-v1.0-hybrid gene17295-v1.0-hybrid gene17472-v1.0-hybrid
gene17496-v1.0-hybrid gene17601-v1.0-hybrid gene17651-v1.0-hybrid gene17652-v1.0-hybrid gene17698-v1.0-hybrid gene17729-v1.0-hybrid gene17845-v1.0-hybrid gene17988-v1.0-hybrid gene18264-v1.0-hybrid gene18286-v1.0-hybrid gene18418-v1.0-hybrid gene18471-v1.0-hybrid gene18490-v1.0-hybrid gene18545-v1.0-hybrid gene18574-v1.0-hybrid gene18755-v1.0-hybrid gene18844-v1.0-hybrid gene18948-v1.0-hybrid gene19039-v1.0-hybrid gene19114-v1.0-hybrid gene19118-v1.0-hybrid gene19189-v1.0-hybrid gene19265-v1.0-hybrid gene19365-v1.0-hybrid gene19424-v1.0-hybrid
gene19491-v1.0-hybrid gene19621-v1.0-hybrid gene19622-v1.0-hybrid gene19772-v1.0-hybrid gene19850-v1.0-hybrid gene20000-v1.0-hybrid gene20054-v1.0-hybrid gene20108-v1.0-hybrid gene20143-v1.0-hybrid gene20160-v1.0-hybrid gene20165-v1.0-hybrid gene20272-v1.0-hybrid gene20388-v1.0-hybrid gene20390-v1.0-hybrid gene20473-v1.0-hybrid gene20481-v1.0-hybrid gene20638-v1.0-hybrid gene20740-v1.0-hybrid gene20944-v1.0-hybrid gene21002-v1.0-hybrid gene21075-v1.0-hybrid gene21128-v1.0-hybrid gene21129-v1.0-hybrid gene21182-v1.0-hybrid gene21200-v1.0-hybrid
gene21231-v1.0-hybrid gene21238-v1.0-hybrid gene21319-v1.0-hybrid gene21326-v1.0-hybrid gene21441-v1.0-hybrid gene21678-v1.0-hybrid gene21856-v1.0-hybrid gene21871-v1.0-hybrid gene21932-v1.0-hybrid gene22012-v1.0-hybrid gene22036-v1.0-hybrid gene22052-v1.0-hybrid gene22081-v1.0-hybrid gene22140-v1.0-hybrid gene22173-v1.0-hybrid gene22372-v1.0-hybrid gene22449-v1.0-hybrid gene22475-v1.0-hybrid gene22492-v1.0-hybrid gene22575-v1.0-hybrid gene22707-v1.0-hybrid gene22778-v1.0-hybrid gene22782-v1.0-hybrid gene22783-v1.0-hybrid gene22820-v1.0-hybrid
gene22901-v1.0-hybrid gene23155-v1.0-hybrid gene23272-v1.0-hybrid gene23418-v1.0-hybrid gene23526-v1.0-hybrid gene23527-v1.0-hybrid gene23568-v1.0-hybrid gene23621-v1.0-hybrid gene23627-v1.0-hybrid gene23656-v1.0-hybrid gene23716-v1.0-hybrid gene23972-v1.0-hybrid gene23973-v1.0-hybrid gene24016-v1.0-hybrid gene24037-v1.0-hybrid gene24038-v1.0-hybrid gene24064-v1.0-hybrid gene24102-v1.0-hybrid gene24234-v1.0-hybrid gene24262-v1.0-hybrid gene24267-v1.0-hybrid gene24298-v1.0-hybrid gene24358-v1.0-hybrid gene24385-v1.0-hybrid gene24412-v1.0-hybrid
gene24486-v1.0-hybrid gene24516-v1.0-hybrid gene24573-v1.0-hybrid gene24644-v1.0-hybrid gene24698-v1.0-hybrid gene24724-v1.0-hybrid gene24735-v1.0-hybrid gene24913-v1.0-hybrid gene24927-v1.0-hybrid gene25036-v1.0-hybrid gene25043-v1.0-hybrid gene25054-v1.0-hybrid gene25094-v1.0-hybrid gene25224-v1.0-hybrid gene25586-v1.0-hybrid gene25590-v1.0-hybrid gene25610-v1.0-hybrid gene25715-v1.0-hybrid gene25750-v1.0-hybrid gene25757-v1.0-hybrid gene25824-v1.0-hybrid gene25825-v1.0-hybrid gene25847-v1.0-hybrid gene25893-v1.0-hybrid gene26224-v1.0-hybrid
gene26260-v1.0-hybrid gene26281-v1.0-hybrid gene26321-v1.0-hybrid gene26381-v1.0-hybrid gene26414-v1.0-hybrid gene26573-v1.0-hybrid gene26586-v1.0-hybrid gene26605-v1.0-hybrid gene26661-v1.0-hybrid gene26704-v1.0-hybrid gene26715-v1.0-hybrid gene26791-v1.0-hybrid gene26806-v1.0-hybrid gene26847-v1.0-hybrid gene26927-v1.0-hybrid gene27008-v1.0-hybrid gene27111-v1.0-hybrid gene27238-v1.0-hybrid gene27279-v1.0-hybrid gene27538-v1.0-hybrid gene27542-v1.0-hybrid gene27579-v1.0-hybrid gene27589-v1.0-hybrid gene27621-v1.0-hybrid gene27696-v1.0-hybrid
gene27727-v1.0-hybrid gene27816-v1.0-hybrid gene27897-v1.0-hybrid gene28168-v1.0-hybrid gene28262-v1.0-hybrid gene28269-v1.0-hybrid gene28422-v1.0-hybrid gene28423-v1.0-hybrid gene28437-v1.0-hybrid gene28469-v1.0-hybrid gene28587-v1.0-hybrid gene28610-v1.0-hybrid gene28689-v1.0-hybrid gene28771-v1.0-hybrid gene28775-v1.0-hybrid gene28801-v1.0-hybrid gene28846-v1.0-hybrid gene29125-v1.0-hybrid gene29138-v1.0-hybrid gene29317-v1.0-hybrid gene29353-v1.0-hybrid gene29447-v1.0-hybrid gene29542-v1.0-hybrid gene29572-v1.0-hybrid gene29622-v1.0-hybrid
gene29712-v1.0-hybrid gene29732-v1.0-hybrid gene29747-v1.0-hybrid gene29752-v1.0-hybrid gene29907-v1.0-hybrid gene29943-v1.0-hybrid gene30053-v1.0-hybrid gene30125-v1.0-hybrid gene30129-v1.0-hybrid gene30223-v1.0-hybrid gene30242-v1.0-hybrid gene30380-v1.0-hybrid gene30610-v1.0-hybrid gene30612-v1.0-hybrid gene30806-v1.0-hybrid gene30823-v1.0-hybrid gene30838-v1.0-hybrid gene30860-v1.0-hybrid gene30907-v1.0-hybrid gene30939-v1.0-hybrid gene30959-v1.0-hybrid gene31089-v1.0-hybrid gene31095-v1.0-hybrid gene31096-v1.0-hybrid gene31216-v1.0-hybrid
gene31243-v1.0-hybrid gene31429-v1.0-hybrid gene31540-v1.0-hybrid gene31635-v1.0-hybrid gene31665-v1.0-hybrid gene31671-v1.0-hybrid gene31672-v1.0-hybrid gene31705-v1.0-hybrid gene31777-v1.0-hybrid gene31817-v1.0-hybrid gene31824-v1.0-hybrid gene31851-v1.0-hybrid gene32162-v1.0-hybrid gene32235-v1.0-hybrid gene32239-v1.0-hybrid gene32316-v1.0-hybrid gene32479-v1.0-hybrid gene32493-v1.0-hybrid gene32606-v1.0-hybrid gene32610-v1.0-hybrid gene32611-v1.0-hybrid gene32625-v1.0-hybrid gene32680-v1.0-hybrid gene33417-v1.0-hybrid gene33867-v1.0-hybrid
gene33979-v1.0-hybrid gene33980-v1.0-hybrid gene33997-v1.0-hybrid gene34201-v1.0-hybrid gene34239-v1.0-hybrid gene34285-v1.0-hybrid gene34289-v1.0-hybrid gene34301-v1.0-hybrid gene34317-v1.0-hybrid gene34367-v1.0-hybrid gene34456-v1.0-hybrid gene34485-v1.0-hybrid gene34489-v1.0-hybrid gene34492-v1.0-hybrid gene34540-v1.0-hybrid gene34587-v1.0-hybrid gene34648-v1.0-hybrid gene34692-v1.0-hybrid gene34716-v1.0-hybrid gene34737-v1.0-hybrid gene34831-v1.0-hybrid gene34842-v1.0-hybrid gene34845-v1.0-hybrid gene34876-v1.0-hybrid gene34913-v1.0-hybrid
gene34969-v1.0-hybrid gene35009-v1.0-hybrid gene35015-v1.0-hybrid gene35082-v1.0-hybrid
